# Amino acid metabolism > biosynthesis > glutamate family > histidine > ATP phosphoribosyl transferase

Organism: Selaginella moellendorffii
Source: MapMan bin assignment (PLAZA 5.0)

Genes assigned to this bin (1):
- SMO146G0343

Identifier: 4.1.1.2.2
Parent bin: Amino acid metabolism > biosynthesis > glutamate family > histidine
